One subsystem of Gut microbiome atlas model msp_1096, a genome-scale metabolic model of unclassified Oscillospiraceae (metagenomic species pangenome msp_1096): 7 reactions.
The model file names no subsystems; reactions are grouped by the subsystem or pathway that their identifiers have in BiGG, VMH, KEGG or MetaCyc, so a group may be only a fragment of its pathway.

1. rxn03644, EC 5.-.-.-
   D-arabino-6-Phospho-hex-3-ulose <-> D-fructose-6-phosphate  (cytosol)

2. ATP:D-fructose-6-phosphate 1-phosphotransferase, EC 2.7.1.11
   ATP + D-fructose-6-phosphate -> ADP + D-fructose-1,6-bisphosphate  (cytosol)

3. D-Fructose-1,6-bisphosphate 1-phosphohydrolase, EC 3.1.3.11
   H2O + D-fructose-1,6-bisphosphate -> Phosphate + H+ + D-fructose-6-phosphate  (cytosol)

4. D-Fructose-1,6-bisphosphate D-glyceraldehyde-3-phosphate-lyase, EC 4.1.2.13
   D-fructose-1,6-bisphosphate <-> Glycerone-phosphate + Glyceraldehyde3-phosphate  (cytosol)

5. Hydrogen:(acceptor) oxidoreductase, EC 1.12.98.1
   Coenzyme F420 + H2 -> Reduced coenzyme F420  (cytosol)

6. rxn07849, EC 1.2.99.5
   H2O + Formylmethanofuran <-> Formate + Methanofuran  (cytosol)

7. Formate:NADP+ oxidoreductase, EC 1.2.1.43
   NADP + Formate -> NADPH + CO2  (cytosol)

Subsystem: Methane metabolism